A KEGG organism pathway
Organism: Candidatus Xiphinematobacter sp. Idaho Grape (Prokaryotes > Bacteria > Verrucomicrobiota > Xiphinematobacter)
Genes are placed on KEGG's reference pathway by orthology. The organism may not use every step.

Reaction sequence 1:
1. Acetyl-CoA + Oxaloacetate <=> Citrate. Citrate + CoA <=> Acetyl-CoA + H2O + Oxaloacetate (R00351, EC 2.3.3.5). Catalysed by 2-methylcitrate synthase: citZ (AMD24_00320).
2. Citrate <=> Isocitrate. Citrate <=> cis-Aconitate + H2O (R01325, EC 4.2.1.3). Catalysed by aconitate hydratase A / 2-methylisocitrate dehydratase: citB (AMD24_00794). Then: Isocitrate <=> cis-Aconitate + H2O (R01900, EC 4.2.1.3). Catalysed by aconitate hydratase A / 2-methylisocitrate dehydratase: citB. Alternatively: Citrate <=> Isocitrate (R01324, EC 4.2.1.3). Catalysed by aconitate hydratase A / 2-methylisocitrate dehydratase: citB.
3. Isocitrate => 2-Oxoglutarate. Isocitrate + NADP+ <=> Oxalosuccinate + NADPH + H+ (R01899, EC 1.1.1.42). Catalysed by isocitrate dehydrogenase: icd (AMD24_00030). Then: Oxalosuccinate <=> 2-Oxoglutarate + CO2 (R00268, EC 1.1.1.42). Catalysed by isocitrate dehydrogenase: icd. Alternatively: Isocitrate + NADP+ <=> 2-Oxoglutarate + CO2 + NADPH + H+ (R00267, EC 1.1.1.42). Catalysed by isocitrate dehydrogenase: icd.
4. 2-Oxoglutarate + Enzyme N6-(lipoyl)lysine => [Dihydrolipoyllysine-residue succinyltransferase] S-succinyldihydrolipoyllysine. 2-Oxoglutarate + Thiamin diphosphate <=> 3-Carboxy-1-hydroxypropyl-ThPP + CO2 (R00621, EC 1.2.4.2). Catalysed by 2-oxoglutarate dehydrogenase E1 component: sucA (AMD24_00371). Then: 3-Carboxy-1-hydroxypropyl-ThPP + Enzyme N6-(lipoyl)lysine <=> [Dihydrolipoyllysine-residue succinyltransferase] S-succinyldihydrolipoyllysine + Thiamin diphosphate (R03316, EC 1.2.4.2). Catalysed by 2-oxoglutarate dehydrogenase E1 component: sucA. Alternatively: 2-Oxoglutarate + Enzyme N6-(lipoyl)lysine <=> [Dihydrolipoyllysine-residue succinyltransferase] S-succinyldihydrolipoyllysine + CO2 (R01700, EC 1.2.4.2). Catalysed by 2-oxoglutarate dehydrogenase E1 component: sucA.
5. [Dihydrolipoyllysine-residue succinyltransferase] S-succinyldihydrolipoyllysine <=> Succinyl-CoA + Enzyme N6-(dihydrolipoyl)lysine. Succinyl-CoA + Enzyme N6-(dihydrolipoyl)lysine <=> CoA + [Dihydrolipoyllysine-residue succinyltransferase] S-succinyldihydrolipoyllysine (R02570, EC 2.3.1.61). Catalysed by 2-oxoglutarate dehydrogenase E2 component (dihydrolipoamide succinyltransferase): sucB (AMD24_00370).
6. Enzyme N6-(dihydrolipoyl)lysine <=> Enzyme N6-(lipoyl)lysine. Enzyme N6-(dihydrolipoyl)lysine + NAD+ <=> Enzyme N6-(lipoyl)lysine + NADH + H+ (R07618, EC 1.8.1.4). Catalysed by dihydrolipoyl dehydrogenase: lpd (AMD24_00120).
7. Succinyl-CoA <=> Succinate. ATP + Succinate + CoA <=> ADP + Orthophosphate + Succinyl-CoA (R00405, EC 6.2.1.5). Catalysed by succinyl-CoA synthetase alpha subunit: sucD (AMD24_00321); succinyl-CoA synthetase beta subunit: sucC (AMD24_00322).
8. Succinate <=> Fumarate. Quinone + Succinate <=> Hydroquinone + Fumarate (R02164, EC 1.3.5.1). Catalysed by succinate dehydrogenase flavoprotein subunit: frdA (AMD24_00682); succinate dehydrogenase iron-sulfur subunit: frdB (AMD24_00681); succinate dehydrogenase cytochrome b subunit: AMD24_00683.
9. Fumarate <=> (S)-Malate. (S)-Malate <=> Fumarate + H2O (R01082, EC 4.2.1.2). Catalysed by fumarate hydratase, class II: fumC (AMD24_00645).
10. (S)-Malate <=> Oxaloacetate. (S)-Malate + NAD+ <=> Oxaloacetate + NADH + H+ (R00342, EC 1.1.1.37). Catalysed by malate dehydrogenase: mdh (AMD24_00075).

Reaction sequence 2:
1. Pyruvate + Thiamin diphosphate => 2-(alpha-Hydroxyethyl)thiamine diphosphate. Pyruvate + Thiamin diphosphate <=> 2-(alpha-Hydroxyethyl)thiamine diphosphate + CO2 (R00014, EC 1.2.4.1). Catalysed by pyruvate dehydrogenase E1 component subunit alpha: acoA_1 (AMD24_00117); pyruvate dehydrogenase E1 component subunit beta: pdhB (AMD24_00118).
2. 2-(alpha-Hydroxyethyl)thiamine diphosphate + Enzyme N6-(lipoyl)lysine <=> [Dihydrolipoyllysine-residue acetyltransferase] S-acetyldihydrolipoyllysine + Thiamin diphosphate (R03270, EC 1.2.4.1). Catalysed by pyruvate dehydrogenase E1 component subunit alpha: acoA_1; pyruvate dehydrogenase E1 component subunit beta: pdhB.
3. [Dihydrolipoyllysine-residue acetyltransferase] S-acetyldihydrolipoyllysine <=> Acetyl-CoA + Enzyme N6-(dihydrolipoyl)lysine. Acetyl-CoA + Enzyme N6-(dihydrolipoyl)lysine <=> CoA + [Dihydrolipoyllysine-residue acetyltransferase] S-acetyldihydrolipoyllysine (R02569, EC 2.3.1.12). Catalysed by pyruvate dehydrogenase E2 component (dihydrolipoyllysine-residue acetyltransferase): pdhC_1 (AMD24_00119).
  Alternative to steps 1-3: Pyruvate => Acetyl-CoA. Pyruvate + CoA + NAD+ <=> Acetyl-CoA + CO2 + NADH + H+ (R00209, EC 1.2.1.104). Catalysed by pyruvate dehydrogenase E1 component subunit alpha: acoA_1; pyruvate dehydrogenase E1 component subunit beta: pdhB; dihydrolipoyl dehydrogenase: lpd; pyruvate dehydrogenase E2 component (dihydrolipoyllysine-residue acetyltransferase): pdhC_1.
4. Enzyme N6-(dihydrolipoyl)lysine <=> Enzyme N6-(lipoyl)lysine. Reaction R07618 (lpd), as in step 6 of reaction sequence 1.

Further reactions:
  Oxaloacetate => Phosphoenolpyruvate. GTP + Oxaloacetate <=> GDP + Phosphoenolpyruvate + CO2 (R00431, EC 4.1.1.32). Catalysed by phosphoenolpyruvate carboxykinase (GTP): pckG (AMD24_00785).
  Oxaloacetate => Phosphoenolpyruvate. ITP + Oxaloacetate <=> IDP + Phosphoenolpyruvate + CO2 (R00726, EC 4.1.1.32). Catalysed by phosphoenolpyruvate carboxykinase (GTP): pckG.

The pathway described above: Citrate cycle (TCA cycle) - Candidatus Xiphinematobacter sp. Idaho Grape
KEGG pathway xii00020
Class: Metabolism > Carbohydrate metabolism

The citrate cycle (TCA cycle, Krebs cycle) is an important aerobic pathway for the final steps of the oxidation of carbohydrates and fatty acids. The cycle starts with acetyl-CoA, the activated form of acetate, derived from glycolysis and pyruvate oxidation for carbohydrates and from beta oxidation of fatty acids. The two-carbon acetyl group in acetyl-CoA is transferred to the four-carbon compound of oxaloacetate to form the six-carbon compound of citrate. In a series of reactions two carbons in citrate are oxidized to CO2 and the reaction pathway supplies NADH for use in the oxidative phosphorylation and other metabolic processes. The pathway also supplies important precursor metabolites including 2-oxoglutarate. At the end of the cycle the remaining four-carbon part is transformed back to oxaloacetate. According to the genome sequence data, many organisms seem to lack genes for the full cycle, but contain genes for specific segments.

Modules complete in this genome:
  Citrate cycle, first carbon oxidation, oxaloacetate => 2-oxoglutarate (M00010)
  Citrate cycle, second carbon oxidation, 2-oxoglutarate => oxaloacetate (M00011)
  Citrate cycle (TCA cycle, Krebs cycle) (M00009)
  Pyruvate oxidation, pyruvate => acetyl-CoA (M00307)
